Organism: Francisella frigiditurris. Proteins placed by automatic annotation (unreviewed entries).

Other members. Genes: acpP (KX01_959, A0A1J0KRI3)

Pathway: KDO(2)-lipid A biosynthesis (glycolipid biosynthesis) in Francisella frigiditurris.
